Prephenate biosynthesis in Rasamsonia emersonii CBS 393.64

Class: Metabolic intermediate biosynthesis. Proteins placed by automatic annotation (unreviewed entries).

Sub-pathway: prephenate from chorismate
Step 1 of 1: chorismate mutase (EC 5.4.99.5). Genes: T310_8402 (A0A0F4YHC1)
  chorismate = prephenate [RHEA:13897]
